Target: Kifc1
Organism: Rattus norvegicus (translated from human by orthology)
Identifier: A0A8I6GEW9

Regulation collected from pathway and interaction resources:
- Cdk1 (Cyclin-dependent kinase 1) activates Kifc1 [PhosphoSite, REACH, SIGNOR, Sparser; PMID 24510915, 33397932, 27102297]
- A6J4J4 activates Kifc1 [PhosphoSite, REACH, SIGNOR, Sparser; PMID 33397932]
- Atr activates Kifc1 [PhosphoSite, REACH, SIGNOR, Sparser; PMID 33397932]
- Signalling regulators without a cited paper, each acts on Kifc1: Chek1 [PhosphoSite, iPTMnet]